L-phenylalanine biosynthesis in Rhizoclosmatium globosum

Class: Amino-acid biosynthesis. Proteins placed by automatic annotation (unreviewed entries).

Sub-pathway: phenylpyruvate from prephenate
Step 1 of 1: prephenate dehydratase (EC 4.2.1.51). Genes: BCR33DRAFT_659402 (A0A1Y2CFS4)
  prephenate + H(+) = 3-phenylpyruvate + CO2 + H2O [RHEA:21648]
